Organism: Halothermothrix orenii H 168, genome GCF_000020485.1 (Clostridia); 5 of 7 orthologous groups of one pathway present.

- NrdD, Anaerobic ribonucleoside-triphosphate reductase (COG1328; EC 1.1.98.6): HORE_RS05780 (WP_012636043.1, 676 aa)
  a ribonucleoside 5'-triphosphate + formate + H(+) = a 2'-deoxyribonucleoside 5'-triphosphate + CO2 + H2O
- Dcd, dCTP deaminase (COG0717; EC 3.5.4.13): HORE_RS00970 (WP_226984172.1, 193 aa)
  dCTP + H2O + H(+) = dUTP + NH4(+)
- Dut, dUTP pyrophosphatase (dUTPase) (COG0756; EC 3.6.1.23): HORE_RS04195 (WP_012635742.1, 143 aa)
  dUTP + H2O = dUMP + diphosphate + H(+)
- ThyX, Thymidylate synthase, FAD-dependent (COG1351; EC 2.1.1.148): HORE_RS00595 (WP_012635058.1, 228 aa)
  dUMP + (6R)-5,10-methylene-5,6,7,8-tetrahydrofolate + NADPH + H(+) = dTMP + (6S)-5,6,7,8-tetrahydrofolate + NADP(+)
- Tmk, Thymidylate kinase (COG0125; EC 2.7.4.9): HORE_RS10535 (WP_015923752.1, 207 aa)
  dTMP + ATP = dTDP + ADP
Not found in this genome: Dut2 (COG4508), ThyA (COG0207)

Pathway or system: Thymidylate biosynthesis.
